Purine metabolism - Aerococcus mictus
KEGG pathway amit00230
Organism: Aerococcus mictus (Prokaryotes > Bacteria > Bacilli > Aerococcus)
The steps and any description are KEGG's general ones. This genome's genes are matched to them by orthology.
Class: Metabolism > Nucleotide metabolism

De novo purine biosynthesis, PRPP + glutamine => IMP (module M00048, complete in this genome)
Step 1: 5-Phospho-alpha-D-ribose 1-diphosphate + L-Glutamine => 5-Phosphoribosylamine. 5-Phosphoribosylamine + Diphosphate + L-Glutamate <=> L-Glutamine + 5-Phospho-alpha-D-ribose 1-diphosphate + H2O (R01072, EC 2.4.2.14). Catalysed by amidophosphoribosyltransferase: purF (DBT49_0005830).
Step 2: 5-Phosphoribosylamine => 5'-Phosphoribosylglycinamide. ATP + 5-Phosphoribosylamine + Glycine <=> ADP + Orthophosphate + 5'-Phosphoribosylglycinamide (R04144, EC 6.3.4.13). Catalysed by phosphoribosylamine---glycine ligase: purD (DBT49_0005810).
Step 3: 5'-Phosphoribosylglycinamide => 5'-Phosphoribosyl-N-formylglycinamide. 10-Formyltetrahydrofolate + 5'-Phosphoribosylglycinamide <=> Tetrahydrofolate + 5'-Phosphoribosyl-N-formylglycinamide (R04325, EC 2.1.2.2). Catalysed by phosphoribosylglycinamide formyltransferase 1: purN (DBT49_0005820).
Step 4: 5'-Phosphoribosyl-N-formylglycinamide => 2-(Formamido)-N1-(5'-phosphoribosyl)acetamidine. ATP + 5'-Phosphoribosyl-N-formylglycinamide + L-Glutamine + H2O <=> ADP + Orthophosphate + 2-(Formamido)-N1-(5'-phosphoribosyl)acetamidine + L-Glutamate (R04463, EC 6.3.5.3). Catalysed by phosphoribosylformylglycinamidine synthase subunit PurS: purS (DBT49_0005845); phosphoribosylformylglycinamidine synthase subunit PurQ / glutaminase: purQ (DBT49_0005840); phosphoribosylformylglycinamidine synthase subunit PurL: purL (DBT49_0005835).
Step 5: 2-(Formamido)-N1-(5'-phosphoribosyl)acetamidine => Aminoimidazole ribotide. ATP + 2-(Formamido)-N1-(5'-phosphoribosyl)acetamidine <=> ADP + Orthophosphate + Aminoimidazole ribotide (R04208, EC 6.3.3.1). Catalysed by phosphoribosylformylglycinamidine cyclo-ligase: purM (DBT49_0005825).
Step 6: Aminoimidazole ribotide => 5-Carboxyamino-1-(5-phospho-D-ribosyl)imidazole. ATP + Aminoimidazole ribotide + HCO3- <=> ADP + Orthophosphate + 5-Carboxyamino-1-(5-phospho-D-ribosyl)imidazole (R07404, EC 6.3.4.18). Catalysed by 5-(carboxyamino)imidazole ribonucleotide synthase: purK (DBT49_0005855).
Step 7: 5-Carboxyamino-1-(5-phospho-D-ribosyl)imidazole <=> 1-(5-Phospho-D-ribosyl)-5-amino-4-imidazolecarboxylate (R07405, EC 5.4.99.18). Catalysed by 5-(carboxyamino)imidazole ribonucleotide mutase: purE (DBT49_0005860).
Step 8: 1-(5-Phospho-D-ribosyl)-5-amino-4-imidazolecarboxylate <=> 1-(5'-Phosphoribosyl)-5-amino-4-(N-succinocarboxamide)-imidazole. ATP + 1-(5-Phospho-D-ribosyl)-5-amino-4-imidazolecarboxylate + L-Aspartate <=> ADP + Orthophosphate + 1-(5'-Phosphoribosyl)-5-amino-4-(N-succinocarboxamide)-imidazole (R04591, EC 6.3.2.6). Catalysed by phosphoribosylaminoimidazole-succinocarboxamide synthase: DBT49_0005850.
Step 9: 1-(5'-Phosphoribosyl)-5-amino-4-(N-succinocarboxamide)-imidazole <=> 1-(5'-Phosphoribosyl)-5-amino-4-imidazolecarboxamide. 1-(5'-Phosphoribosyl)-5-amino-4-(N-succinocarboxamide)-imidazole <=> Fumarate + 1-(5'-Phosphoribosyl)-5-amino-4-imidazolecarboxamide (R04559, EC 4.3.2.2). Catalysed by adenylosuccinate lyase: purB (DBT49_0001155), purB (DBT49_0005805).
Step 10: 1-(5'-Phosphoribosyl)-5-amino-4-imidazolecarboxamide => 1-(5'-Phosphoribosyl)-5-formamido-4-imidazolecarboxamide. 10-Formyltetrahydrofolate + 1-(5'-Phosphoribosyl)-5-amino-4-imidazolecarboxamide <=> Tetrahydrofolate + 1-(5'-Phosphoribosyl)-5-formamido-4-imidazolecarboxamide (R04560, EC 2.1.2.3). Catalysed by phosphoribosylaminoimidazolecarboxamide formyltransferase / IMP cyclohydrolase: purH (DBT49_0005815).
Step 11: 1-(5'-Phosphoribosyl)-5-formamido-4-imidazolecarboxamide <=> IMP. IMP + H2O <=> 1-(5'-Phosphoribosyl)-5-formamido-4-imidazolecarboxamide (R01127, EC 3.5.4.10). Catalysed by phosphoribosylaminoimidazolecarboxamide formyltransferase / IMP cyclohydrolase: purH.

Guanine ribonucleotide biosynthesis, IMP => GDP,GTP (module M00050, partly present)
Step 1: IMP => Xanthosine 5'-phosphate. IMP + NAD+ + H2O <=> Xanthosine 5'-phosphate + NADH + H+ (R01130, EC 1.1.1.205). Catalysed by IMP dehydrogenase: guaB (DBT49_0003295).
Step 2: Xanthosine 5'-phosphate => GMP. ATP + Xanthosine 5'-phosphate + Ammonia <=> AMP + Diphosphate + GMP (R01230, EC 6.3.5.2). Catalysed by GMP synthase (glutamine-hydrolysing): guaA (DBT49_0006485). Alternatively: ATP + Xanthosine 5'-phosphate + L-Glutamine + H2O <=> AMP + Diphosphate + GMP + L-Glutamate (R01231, EC 6.3.5.2). Catalysed by GMP synthase (glutamine-hydrolysing): guaA.
Step 3: GMP <=> GDP. ATP + GMP <=> ADP + GDP (R00332, EC 2.7.4.8). Catalysed by guanylate kinase: gmk (DBT49_0002705).
Step 4: GDP <=> GTP. Reaction R00330. No gene is listed for this step.

Adenine ribonucleotide biosynthesis, IMP => ADP,ATP (module M00049, partly present)
Step 1: IMP => N6-(1,2-Dicarboxyethyl)-AMP. GTP + IMP + L-Aspartate <=> GDP + Orthophosphate + N6-(1,2-Dicarboxyethyl)-AMP (R01135, EC 6.3.4.4). Catalysed by adenylosuccinate synthase: DBT49_0001150.
Step 2: N6-(1,2-Dicarboxyethyl)-AMP => AMP. N6-(1,2-Dicarboxyethyl)-AMP <=> Fumarate + AMP (R01083, EC 4.3.2.2). Catalysed by adenylosuccinate lyase: purB.
Step 3: AMP <=> ADP. ATP + AMP <=> 2 ADP (R00127, EC 2.7.4.3). Catalysed by adenylate kinase: DBT49_0007665.
Step 4: ADP <=> ATP. Reaction R00331. No gene is listed for this step.

Guanine ribonucleotide degradation, GMP => Urate (module M00959, partly present)
Step 1: GMP => Guanosine. Reaction R01227. No gene is listed for this step.
Step 2: Guanosine <=> Guanine. Guanosine + Orthophosphate <=> Guanine + alpha-D-Ribose 1-phosphate (R02147, EC 2.4.2.1). Catalysed by purine-nucleoside/S-methyl-5'-thioadenosine phosphorylase / adenosine deaminase: pgeF (DBT49_0000370).
Step 3: Guanine => Xanthine. Guanine + H2O <=> Xanthine + Ammonia (R01676, EC 3.5.4.3). Catalysed by guanine deaminase: guaD (DBT49_0009390).
Step 4: Xanthine => Urate. Reaction R02103 or R02107. No gene is listed for this step.

Further reactions
- Adenosine => Inosine. Adenosine + H2O <=> Inosine + Ammonia (R01560, EC 3.5.4.4). Catalysed by purine-nucleoside/S-methyl-5'-thioadenosine phosphorylase / adenosine deaminase: pgeF.
- Inosine <=> Hypoxanthine. Inosine + Orthophosphate <=> Hypoxanthine + alpha-D-Ribose 1-phosphate (R01863, EC 2.4.2.1). Catalysed by purine-nucleoside/S-methyl-5'-thioadenosine phosphorylase / adenosine deaminase: pgeF.
- D-Ribose 5-phosphate => 5-Phospho-alpha-D-ribose 1-diphosphate. ATP + D-Ribose 5-phosphate <=> AMP + 5-Phospho-alpha-D-ribose 1-diphosphate (R01049, EC 2.7.6.1). Catalysed by ribose-phosphate pyrophosphokinase: DBT49_0007880.
- 1-(5'-Phosphoribosyl)-5-amino-4-imidazolecarboxamide <=> 5-Amino-4-imidazolecarboxyamide. 1-(5'-Phosphoribosyl)-5-amino-4-imidazolecarboxamide + Diphosphate <=> 5-Amino-4-imidazolecarboxyamide + 5-Phospho-alpha-D-ribose 1-diphosphate (R04378, EC 2.4.2.7). Catalysed by adenine phosphoribosyltransferase: DBT49_0005385.
- Hypoxanthine => IMP. IMP + Diphosphate <=> Hypoxanthine + 5-Phospho-alpha-D-ribose 1-diphosphate (R01132, EC 2.4.2.8). Catalysed by hypoxanthine phosphoribosyltransferase: hpt (DBT49_0004815), hpt (DBT49_0007840).
- dAMP <=> dADP. ATP + dAMP <=> ADP + dADP (R01547, EC 2.7.4.3). Catalysed by adenylate kinase: DBT49_0007665.
- AMP <=> Adenine. AMP + Diphosphate <=> Adenine + 5-Phospho-alpha-D-ribose 1-diphosphate (R00190, EC 2.4.2.7). Catalysed by adenine phosphoribosyltransferase: DBT49_0005385.
- Adenosine <=> Adenine. Adenosine + Orthophosphate <=> Adenine + alpha-D-Ribose 1-phosphate (R01561, EC 2.4.2.1). Catalysed by purine-nucleoside/S-methyl-5'-thioadenosine phosphorylase / adenosine deaminase: pgeF.
- Xanthine => Xanthosine 5'-phosphate. Xanthosine 5'-phosphate + Diphosphate <=> Xanthine + 5-Phospho-alpha-D-ribose 1-diphosphate (R02142, EC 2.4.2.22, 2.4.2.8). Catalysed by hypoxanthine phosphoribosyltransferase: hpt; xanthine phosphoribosyltransferase: DBT49_0007120.
- Carbamoyl phosphate => HCO3- + Ammonia. ATP + Ammonia + HCO3- <=> ADP + Carbamoyl phosphate + H2O (R00150, EC 2.7.2.2). Catalysed by carbamate kinase: arcC (DBT49_0001460).
- ADP => dADP. dADP + Thioredoxin disulfide + H2O <=> Thioredoxin + ADP (R02017, EC 1.17.4.1). Catalysed by ribonucleoside-diphosphate reductase alpha chain: nrdE (DBT49_0006720), DBT49_0008250; ribonucleoside-diphosphate reductase beta chain: nrdF (DBT49_0006730).
- 3',5'-Cyclic AMP => AMP. 3',5'-Cyclic AMP + H2O <=> AMP (R00191, EC 3.1.4.53). Catalysed by 3',5'-cyclic-AMP phosphodiesterase: DBT49_0007220.
- GMP => IMP. IMP + Ammonia + NADP+ <=> GMP + NADPH + H+ (R01134, EC 1.7.1.7). Catalysed by GMP reductase: DBT49_0002315.
- Guanine => GMP. GMP + Diphosphate <=> Guanine + 5-Phospho-alpha-D-ribose 1-diphosphate (R01229, EC 2.4.2.22, 2.4.2.8). Catalysed by hypoxanthine phosphoribosyltransferase: hpt; xanthine phosphoribosyltransferase: DBT49_0007120.
- GDP => dGDP. dGDP + Thioredoxin disulfide + H2O <=> GDP + Thioredoxin (R02019, EC 1.17.4.1). Catalysed by ribonucleoside-diphosphate reductase alpha chain: nrdE, DBT49_0008250; ribonucleoside-diphosphate reductase beta chain: nrdF.
- dGTP => dGMP. dGTP + H2O <=> dGMP + Diphosphate (R01855, EC 3.6.1.-). Catalysed by XTP/dITP diphosphohydrolase: DBT49_0006355.
- dGMP <=> dGDP. ATP + dGMP <=> ADP + dGDP (R02090, EC 2.7.4.8). Catalysed by guanylate kinase: gmk.
- N6-Succino-2-amino-2'-deoxyadenylate => dZMP. N6-Succino-2-amino-2'-deoxyadenylate <=> dZMP + Fumarate (R12851, EC 4.3.2.2). Catalysed by adenylosuccinate lyase: purB.
- dZMP => dZDP. dZMP + ATP <=> dZDP + ADP (R12852, EC 2.7.4.8). Catalysed by guanylate kinase: gmk.
- GTP => Guanosine 3'-diphosphate 5'-triphosphate. ATP + GTP <=> AMP + Guanosine 3'-diphosphate 5'-triphosphate (R00429, EC 2.7.6.5). Catalysed by GTP diphosphokinase / guanosine-3',5'-bis(diphosphate) 3'-diphosphatase: DBT49_0005525.
- Guanosine 3'-diphosphate 5'-triphosphate <=> Guanosine 3',5'-bis(diphosphate). Guanosine 3'-diphosphate 5'-triphosphate + H2O <=> Guanosine 3',5'-bis(diphosphate) + Orthophosphate (R03409, EC 3.6.1.11, 3.6.1.40). Catalysed by exopolyphosphatase / guanosine-5'-triphosphate,3'-diphosphate pyrophosphatase: DBT49_0006910.
- Guanosine 3',5'-bis(diphosphate) <=> GDP. Guanosine 3',5'-bis(diphosphate) + H2O <=> GDP + Diphosphate (R00336, EC 3.1.7.2). Catalysed by GTP diphosphokinase / guanosine-3',5'-bis(diphosphate) 3'-diphosphatase: DBT49_0005525.
- ITP => IMP. ITP + H2O <=> IMP + Diphosphate (R00720, EC 3.6.1.66). Catalysed by XTP/dITP diphosphohydrolase: DBT49_0006355.
- ADP-ribose => D-Ribose 5-phosphate. ADP-ribose + H2O <=> AMP + D-Ribose 5-phosphate (R01054, EC 3.6.1.13, 3.6.1.-). Catalysed by ADP-ribose diphosphatase: DBT49_0003485.
- alpha-D-Ribose 1-phosphate <=> D-Ribose 5-phosphate (R01057, EC 5.4.2.2). Catalysed by phosphoglucomutase: DBT49_0008545.
- XTP => Xanthosine 5'-phosphate. XTP + H2O <=> Xanthosine 5'-phosphate + Diphosphate (R02720, EC 3.6.1.66). Catalysed by XTP/dITP diphosphohydrolase: DBT49_0006355.
- dITP => 2'-Deoxyinosine 5'-phosphate. dITP + H2O <=> 2'-Deoxyinosine 5'-phosphate + Diphosphate (R03531, EC 3.6.1.66). Catalysed by XTP/dITP diphosphohydrolase: DBT49_0006355.
- 2',3'-Cyclic AMP => 3'-AMP. 2',3'-Cyclic AMP + H2O <=> 3'-AMP (R03537, EC 3.1.4.16). Catalysed by 2',3'-cyclic-nucleotide 2'-phosphodiesterase / 3'-nucleotidase: DBT49_0000535.
- 3'-AMP => Adenosine. 3'-AMP + H2O <=> Adenosine + Orthophosphate (R01562, EC 3.1.3.6). Catalysed by 2',3'-cyclic-nucleotide 2'-phosphodiesterase / 3'-nucleotidase: DBT49_0000535.
- 2',3'-Cyclic GMP => Guanosine 3'-phosphate. 2',3'-Cyclic GMP + H2O <=> Guanosine 3'-phosphate (R05135, EC 3.1.4.16). Catalysed by 2',3'-cyclic-nucleotide 2'-phosphodiesterase / 3'-nucleotidase: DBT49_0000535.
- Guanosine 3'-phosphate => Guanosine. Guanosine 3'-phosphate + H2O <=> Guanosine + Orthophosphate (R02148, EC 3.1.3.6). Catalysed by 2',3'-cyclic-nucleotide 2'-phosphodiesterase / 3'-nucleotidase: DBT49_0000535.

Compounds on the reference map, across all species
ATP; ADP; CO2; Ammonia; AMP; GDP; Glycine; DNA; GTP; RNA; Glyoxylate; 3'-Phosphoadenylyl sulfate; Adenosine 3',5'-bisphosphate; Sulfate; L-Glutamine; ITP; Urea; IDP; D-Ribose 5-phosphate; 5-Phospho-alpha-D-ribose 1-diphosphate; IMP; dATP; GMP; Adenine; Carbamoyl phosphate; dADP; Oxalate; Adenosine; Adenylyl sulfate; Guanine; Hypoxanthine; dGTP; HCO3-; Inosine; ADP-ribose; Deoxyguanosine; dAMP; dGDP; dGMP; Urate; Xanthine; Guanosine; Allantoate; Deoxyadenosine; 3',5'-Cyclic AMP; (S)-Ureidoglycolate; alpha-D-Ribose 1-phosphate; Xanthosine 5'-phosphate; XTP; Oxalureate; 3',5'-Cyclic GMP; Guanosine 3',5'-bis(diphosphate); P1,P4-Bis(5'-adenosyl)tetraphosphate; P1,P4-Bis(5'-guanosyl) tetraphosphate; dIDP; dITP; 3'-AMP; Oxamate; Xanthosine; (S)-Ureidoglycine; (R)(-)-Allantoin; (S)-Allantoin; 2',3'-Cyclic AMP; N-Formiminoglycine; 5-Phosphoribosylamine; Aminoimidazole ribotide; Adenosine tetraphosphate; Inosine 5'-tetraphosphate; N6-(1,2-Dicarboxyethyl)-AMP; 5'-Phosphoribosylglycinamide; 5-Amino-4-imidazolecarboxyamide; 5'-Phosphoribosyl-N-formylglycinamide; P1,P4-Bis(5'-xanthosyl) tetraphosphate; Guanosine 3'-diphosphate 5'-triphosphate; 2-(Formamido)-N1-(5'-phosphoribosyl)acetamidine; 1-(5'-Phosphoribosyl)-5-amino-4-imidazolecarboxamide; 1-(5'-Phosphoribosyl)-5-formamido-4-imidazolecarboxamide; 1-(5-Phospho-D-ribosyl)-5-amino-4-imidazolecarboxylate; 1-(5'-Phosphoribosyl)-5-amino-4-(N-succinocarboxamide)-imidazole; 5-Aminoimidazole; Deoxyinosine; Urate-3-ribonucleoside; 5-Ureido-4-imidazole carboxylate; 5-Amino-4-imidazole carboxylate; Acetyl adenylate; Guanosine 3'-phosphate; 2',3'-Cyclic GMP; Imidazolone; 2'-Deoxyinosine 5'-phosphate; P1,P3-Bis(5'-adenosyl) triphosphate; 5'-Benzoylphosphoadenosine; 5'-Butyrylphosphoinosine; 5-Hydroxyisourate; 5-Hydroxy-2-oxo-4-ureido-2,5-dihydro-1H-imidazole-5-carboxylate; 5-Carboxyamino-1-(5-phospho-D-ribosyl)imidazole; N6-Succino-2-amino-2'-deoxyadenylate; dZMP; dZDP; dZTP; 8-Hydroxyadenine; 2,8-Dihydroxyadenine

Modules complete in this genome
- De novo purine biosynthesis, PRPP + glutamine => IMP (M00048)
- PRPP biosynthesis, ribose-5P => PRPP (M00005)

Related pathways
- Pentose phosphate pathway; Arginine biosynthesis; Alanine, aspartate and glutamate metabolism; Glycine, serine and threonine metabolism; Histidine metabolism; Glyoxylate and dicarboxylate metabolism; Thiamine metabolism; Riboflavin metabolism; Folate biosynthesis
